A KEGG organism pathway
Organism: Actinoplanes sp. SE50 (Prokaryotes > Bacteria > Actinomycetota > Actinoplanes)
Derived from the reference map by orthology, which does not show that the pathway is active here.

[Reactions]
5-Carboxy-2-pentenoyl-CoA => (3S)-3-Hydroxyadipyl-CoA. 5-Carboxy-2-pentenoyl-CoA + H2O <=> (3S)-3-Hydroxyadipyl-CoA (R06942, EC 4.2.1.17). Catalysed by enoyl-CoA hydratase: ACWT_7273; 3-hydroxyacyl-CoA dehydrogenase / enoyl-CoA hydratase / 3-hydroxybutyryl-CoA epimerase: ACWT_2373.
(3S)-3-Hydroxyadipyl-CoA => 3-Oxoadipyl-CoA. (3S)-3-Hydroxyadipyl-CoA + NAD+ <=> 3-Oxoadipyl-CoA + NADH + H+ (R06941, EC 1.1.1.35). Catalysed by 3-hydroxyacyl-CoA dehydrogenase / enoyl-CoA hydratase / 3-hydroxybutyryl-CoA epimerase: ACWT_2373.
Cyclohexane => Cyclohexanol. Cyclohexane + Oxygen + NADH + H+ <=> Cyclohexanol + NAD+ + H2O (R06945, EC 1.14.15.3). Catalysed by alkane 1-monooxygenase: ACWT_4780.

This pathway is Caprolactam degradation - Actinoplanes sp. SE50.
KEGG pathway acts00930
Class: Metabolism > Xenobiotics biodegradation and metabolism
